Murein Recycling in Calditerricola satsumensis JCM 14719
Subsystem of EMBL GEMs Calditerricola satsumensis JCM 14719, a genome-scale metabolic model of Calditerricola satsumensis JCM 14719. It holds 3 reactions and 8 genes.
The model file names no subsystems; reactions are grouped by the subsystem or pathway that their identifiers have in BiGG, VMH, KEGG or MetaCyc, so a group may be only a fragment of its pathway.

1. Murein L,D-endopeptidase (murein3px3p) (periplasm) (MLDEP1pp)
   H2O + Two disacharide linked murein units, tripeptide crosslinked tripeptide (A2pm->A2pm) (middle of chain) -> Two linked disacharide tripeptide murein units (uncrosslinked, middle of chain)  (periplasm)
   Genes: WP_054669892.1 or WP_054672856.1 or WP_054672895.1 or WP_083463104.1

2. Murein lytic transglycosylase (murein3p3p) (periplasm) (MLTGY3pp)
   Two linked disacharide tripeptide murein units (uncrosslinked, middle of chain) -> 2 N-Acetyl-D-glucosamine(anhydrous)N-Acetylmuramyl-tripeptide  (periplasm)
   Genes: WP_054673574.1 or WP_083462811.1 or WP_083462925.1

3. N-Acetyl-D-glucosamine(anhydrous)N-Acetylmuramyl-tripeptide amidase (periplasm) (AGM3PApp)
   N-Acetyl-D-glucosamine(anhydrous)N-Acetylmuramyl-tripeptide + H2O -> L-alanine-D-glutamate-meso-2,6-diaminoheptanedioate + N-Acetyl-D-glucosamine(anhydrous)N-Acetylmuramic acid  (periplasm)
   Genes: WP_083462982.1